L-arginine biosynthesis in Anaerococcus prevotii ACS-065-V-Col13

Class: Amino-acid biosynthesis. Proteins placed by automatic annotation (unreviewed entries).

Sub-pathway: L-arginine from L-ornithine and carbamoyl phosphate
Step 2 of 3: argininosuccinate synthase (EC 6.3.4.5). Genes: argG (HMPREF9290_1686, F0GTC7)
  L-citrulline + L-aspartate + ATP = 2-(N(omega)-L-arginino)succinate + AMP + diphosphate + H(+) [RHEA:10932]
Step 3 of 3: argininosuccinate lyase (EC 4.3.2.1). Genes: argH (HMPREF9290_1685, F0GTC6)
  2-(N(omega)-L-arginino)succinate = fumarate + L-arginine [RHEA:24020]

Not placed at a step:
Other members. Genes: argR (HMPREF9290_1427, F0GUK5)
